Carbohydrate-active enzymes of one genome, by CAZy family (locus or protein name [GenBank protein]).
Glycoside Hydrolases (GH) in 32 proteins; GlycosylTransferases (GT) in 26 proteins; Polysaccharide Lyases (PL) in 1 proteins; Carbohydrate Esterases (CE) in 2 proteins; Carbohydrate-Binding Modules (CBM) in 7 proteins

GH1
  NOV99_02810 [UUD29268.1]
  NOV99_02760 [UUD29259.1]
  NOV99_02770 [UUD29261.1]
  NOV99_01175 [UUD28963.1]
  NOV99_06000 [UUD27862.1]
  NOV99_02825 [UUD29798.1]
  NOV99_03905 (LacG) [UUD29479.1]
  NOV99_09960 [UUD28589.1]
GH2
  NOV99_06490 (UidA) [UUD27953.1]
GH3
  NOV99_06455 [UUD27947.1]
  NOV99_06450 [UUD27946.1]
GH4
  NOV99_01170 [UUD28962.1]
GH13
  NOV99_09750 (TreC) [UUD28550.1]
  NOV99_06240 (GtfA) [UUD27906.1]
  NOV99_06235 [UUD27905.1]
GH23
  NOV99_04445 [UUD29570.1]
GH25
  NOV99_08240 [UUD28279.1]
GH32
  NOV99_08000 [UUD28235.1]
  NOV99_02890 [UUD29282.1]
GH36
  NOV99_10000 [UUD28597.1]
  NOV99_06260 [UUD27910.1]
GH73
  NOV99_07780 (fragment) [UUD29819.1]
GH77
  NOV99_10775 (MalQ) [UUD28730.1]
  NOV99_00830 (MalQ) [UUD28902.1]
GH88
  NOV99_05150 [UUD29702.1]
GH95
  NOV99_03975 [UUD29490.1]
GH136
  NOV99_09830 [UUD28565.1]
GH170
  NOV99_01180 [UUD29792.1]
GH185
  NOV99_09835 [UUD28566.1]
GT2
  NOV99_01880 [UUD29096.1]
  NOV99_04185 [UUD29519.1]
  NOV99_07765 [UUD28193.1]
  NOV99_01715 [UUD29067.1]
  NOV99_08825 (fragment) [UUD28377.1]
  NOV99_02490 [UUD29210.1]
  NOV99_07715 [UUD28183.1]
  NOV99_10835 [UUD28742.1]
  NOV99_07730 [UUD28186.1]
GT4
  NOV99_07720 [UUD28184.1]
  NOV99_08155 [UUD28264.1]
  NOV99_08160 [UUD28265.1]
  NOV99_07770 [UUD28194.1]
GT5
  NOV99_04140 (GlgA) [UUD29510.1]
GT8
  NOV99_07735 [UUD28187.1]
GT26
  NOV99_01705 [UUD29065.1]
GT28
  NOV99_08505 [UUD28327.1]
GT35
  NOV99_00835 (GlgP) [UUD28903.1]
  NOV99_05815 (GlgP) [UUD27825.1]
GT51
  NOV99_00920 (Pbp1A) [UUD28919.1]
  NOV99_10220 (Pbp1B) [UUD28640.1]
  NOV99_01625 (Pbp2A) [UUD29050.1]
GT119
  NOV99_06120 [UUD27884.1]
  NOV99_08225 [UUD28276.1]
GTnc
  NOV99_07705 [UUD28181.1]
  NOV99_07725 [UUD28185.1]
PL12
  NOV99_06695 [UUD27991.1]
CE4
  NOV99_04875 [UUD29648.1]
CE9
  NOV99_05325 (NagA) [UUD29736.1]
CBM41+CBM41+GH13+CBM41+CBM41+CBM48+GH13
  NOV99_01235 [UUD28974.1]
CBM48+GH13
  NOV99_04135 (GlgB) [UUD29509.1]
CBM50
  NOV99_09755 [UUD28551.1]
  NOV99_10915 [UUD28758.1]
CBM68+CBM48+GH13
  NOV99_10805 (PulA) [UUD28736.1]

This is Streptococcus suis 2018WUSS151.